L-methionine biosynthesis via de novo pathway in Aspergillus cristatus

Class: Amino-acid biosynthesis. Proteins placed by automatic annotation (unreviewed entries).

Other members. Genes: SI65_09463 (A0A1E3B2S5)
